Pathway: Homologous recombination - Winslowiella toletana
KEGG pathway eto03440
Organism: Winslowiella toletana (Prokaryotes > Bacteria > Enterobacteria > Winslowiella)
Projected from a reference pathway through KEGG orthologs, so not all of it need apply to this organism.
Class: Genetic Information Processing > Replication and repair

Genes:
recJ (RIN69_18220): single-stranded-DNA-specific exonuclease RecJ [K07462; EC 3.1.-.-]
ssb1 (RIN69_20590): single-stranded DNA-binding protein SSB1 [K03111]
ssb (RIN69_22650): single-stranded DNA-binding protein [K03111]
recF (RIN69_00015): DNA replication/repair protein RecF [K03629]
recO (RIN69_16865): DNA repair protein RecO [K03584]
recR (RIN69_05815): recombination mediator RecR [K06187]
recA (RIN69_17605): recombinase RecA [K03553]
polA (RIN69_22065): DNA polymerase I [K02335; EC 2.7.7.7]
ruvA (RIN69_13325): Holliday junction branch migration protein RuvA [K03550]
ruvB (RIN69_13320): Holliday junction branch migration DNA helicase RuvB [K03551; EC 5.6.2.4]
ruvC (RIN69_13330): crossover junction endodeoxyribonuclease RuvC [K01159; EC 3.1.21.10]
recG (RIN69_21990): ATP-dependent DNA helicase RecG [K03655; EC 5.6.2.4]
recB (RIN69_18020): exodeoxyribonuclease V subunit beta [K03582; EC 3.1.11.5]
recC (RIN69_18030): exodeoxyribonuclease V subunit gamma [K03583; EC 3.1.11.5]
recD (RIN69_18015): exodeoxyribonuclease V subunit alpha [K03581; EC 3.1.11.5]
dnaE (RIN69_04620): DNA polymerase III subunit alpha [K02337; EC 2.7.7.7]
dnaN (RIN69_00010): DNA polymerase III subunit beta [K02338; EC 2.7.7.7]
dnaX (RIN69_05805): DNA polymerase III subunit gamma/tau [K02343; EC 2.7.7.7]
holA (RIN69_06770): DNA polymerase III subunit delta [K02340; EC 2.7.7.7]
holB (RIN69_09465): DNA polymerase III subunit delta' [K02341; EC 2.7.7.7]
dnaQ (RIN69_04805): DNA polymerase III subunit epsilon [K02342; EC 2.7.7.7]
RIN69_13210: DNA polymerase III subunit theta [K02345; EC 2.7.7.7]
RIN69_14085: DNA polymerase III subunit theta [K02345; EC 2.7.7.7]
RIN69_22630: DNA polymerase III subunit theta [K02345; EC 2.7.7.7]
RIN69_02755: DNA polymerase III subunit chi [K02339; EC 2.7.7.7]
RIN69_03145: DNA polymerase III subunit psi [K02344; EC 2.7.7.7]
priA (RIN69_21630): primosomal protein N' [K04066; EC 5.6.2.4]
priB (RIN69_19975): primosomal replication protein N [K02686]
RIN69_05790: primosomal replication protein [K04067]
dnaT (RIN69_00130): primosomal protein DnaT [K02317]
